Organism: Capsella grandiflora
Source: CgrandifloraCyc enzyme list, placed on PMN pathways by enzyme name (computationally predicted pathway/genome database)

Reactions in order:
1. L-phenylalanine => trans-cinnamate + ammonium (EC 4.3.1.25, 4.3.1.24)
   enzyme: phenylalanine ammonia-lyase, encoded by Cagra.0666s0041, Cagra.0834s0049, Cagra.0612s0051
2. H+ + trans-cinnamate + dioxygen + NADPH => H2O + NADP+ + 4-coumarate (EC 1.14.13.11)
   enzyme: cinnamate 4-hydroxylase, encoded by Cagra.0567s0013
3. H+ + 4-coumarate + NADPH + dioxygen => trans-caffeate + H2O + NADP+ (EC 1.14.14.96)
   enzyme: 4-coumarte,NADPH:oxygen oxidoreductase (3-hydroxylating), encoded by Cagra.1085s0061, Cagra.1642s0055
4. trans-caffeate + coenzyme A + ATP => (E)-caffeoyl-CoA + AMP + diphosphate (EC 6.2.1.12)
   no enzyme is linked to this step in the database
5. S-adenosyl-L-methionine + (E)-caffeoyl-CoA => H+ + feruloyl-CoA + S-adenosyl-L-homocysteine (EC 2.1.1.104)
   enzyme: caffeoyl-CoA O-methyltransferase, encoded by Cagra.0684s0042, Cagra.2231s0008, Cagra.2231s0009, Cagra.0483s0044, Cagra.1305s0030, Cagra.7254s0012
6. S-adenosyl-L-methionine + trans-caffeate => H+ + ferulate + S-adenosyl-L-homocysteine (EC 2.1.1.68)
   enzyme: caffeate O-methyltransferase, encoded by Cagra.0684s0042, Cagra.1443s0004, Cagra.14571s0005, Cagra.0043s0004
   follows step 3
7. ferulate + ATP + coenzyme A => feruloyl-CoA + AMP + diphosphate (EC 6.2.1.34)
   no enzyme is linked to this step in the database
8. feruloyl-CoA + tyramine => H+ + N-feruloyltyramine + coenzyme A (EC 2.3.1.110)
   no enzyme is linked to this step in the database
   follows step 5
9. oleoyl-CoA + H2O => H+ + oleate + coenzyme A (EC 3.1.2.2)
   no enzyme is linked to this step in the database
10. oleate + dioxygen + a reduced [NADPH-hemoprotein reductase] => 18-hydroxyoleate + an oxidized [NADPH-hemoprotein reductase] + H2O (EC 1.14.14.80)
   no enzyme is linked to this step in the database
11. 18-hydroxyoleate + NADP+ => 18-oxo-oleate + NADPH + H+ (EC 1.1.1)
   enzyme: 18-hydroxyoleate dehydrogenase, encoded by Cagra.0568s0168, Cagra.0094s0004, Cagra.0094s0005, Cagra.0094s0007, Cagra.1013s0014, Cagra.0925s0017, Cagra.0925s0019, Cagra.0925s0018
12. 18-oxo-oleate + NADP+ + H2O => α,ω-9Z-octadecenedioate + NADPH + 2 H+ (EC 1.2.1)
   no enzyme is linked to this step in the database
13. α,ω-9Z-octadecenedioate + coenzyme A + ATP => ω-carboxy-(9Z)-octadec-9-enoyl-CoA + diphosphate + AMP (EC 6.2.1.3)
   no enzyme is linked to this step in the database
14. palmitoyl-CoA + H2O => H+ + palmitate + coenzyme A (EC 3.1.2.2)
   enzyme: palmitoyl-CoA thioesterase, encoded by Cagra.1968s0111, Cagra.4456s0010, Cagra.6622s0005, Cagra.1952s0017, Cagra.5253s0003
15. palmitate + dioxygen + a reduced [NADPH-hemoprotein reductase] => 16-hydroxypalmitate + an oxidized [NADPH-hemoprotein reductase] + H2O (EC 1.14.14.80)
   no enzyme is linked to this step in the database
16. 16-hydroxypalmitate + coenzyme A + ATP => 16-hydroxypalmitoyl-CoA + diphosphate + AMP (EC 6.2.1.3)
   no enzyme is linked to this step in the database
17. docosanoyl-CoA + NADPH + dioxygen + H+ => 22-hydroxy-docosanoyl-CoA + NADP+ + H2O (EC 1.14.13)
   no enzyme is linked to this step in the database
18. 22-hydroxy-docosanoyl-CoA + NADP+ => 22-oxo-docosanoyl-CoA + NADPH + H+ (EC 1.1.1)
   no enzyme is linked to this step in the database
19. 22-oxo-docosanoyl-CoA + NADP+ + H2O => 22-carboxy-docosanoyl-CoA + NADPH + 2 H+ (EC 1.2.1)
   no enzyme is linked to this step in the database

Genes (28): Cagra.0666s0041, Cagra.0834s0049, Cagra.0612s0051, Cagra.0567s0013, Cagra.1085s0061, Cagra.1642s0055, Cagra.0684s0042, Cagra.2231s0008, Cagra.2231s0009, Cagra.0483s0044, Cagra.1305s0030, Cagra.7254s0012, Cagra.1443s0004, Cagra.14571s0005, Cagra.0043s0004, Cagra.0568s0168, Cagra.0094s0004, Cagra.0094s0005, Cagra.0094s0007, Cagra.1013s0014, Cagra.0925s0017, Cagra.0925s0019, Cagra.0925s0018, Cagra.1968s0111, Cagra.4456s0010, Cagra.6622s0005, Cagra.1952s0017, Cagra.5253s0003

Pathway name: suberin monomers biosynthesis

Identifier: PWY-1121
Pathway class: Metabolic Clusters; Plant Cell Structures
Linked pathways: docosanoyl-CoA -> very long chain fatty acid biosynthesis II; palmitoyl-CoA -> palmitate biosynthesis II (bacteria and plants); oleoyl-CoA -> oleate biosynthesis I (plants); L-phenylalanine -> L-phenylalanine biosynthesis II
Evidence in the reference record: experimental
References: PMID 19525321

Summary (from the reference record of this pathway):
Suberin is a polymeric plant cell wall constituent mainly found in the epidermal tissues of underground plant parts. Suberin consists of two domains, a polyaromatic and a polyaliphatic domain. The polyaromatics are predominately located within the primary cell wall, and the polyaliphatics are located between the primary cell wall and the plasmalemma. The two domains are supposed to be cross-linked. The exact qualitative and quantitative composition of suberin monomers varies in different species. The major monomers found in the potato tuber polyaliphatics are ω-hydroxyacids (mainly 18-hydroxyoleate) and α,ω-diacids (mainly octadecenedioate). The monomers of the polyaromatics are hydroxycinnamic acids and derivatives. N-feruloyltyramine is a major aromatic monomer found in suberized potato tubers. In addition to the aromatics and aliphatics components, glycerol has been reported a major suberin component in potato. The role of glycerol is proposed to interlink aliphatic monomers, and possibly also to link polyaliphatics to polyaromatics, during suberin polymer assembly. The polymerization step of aromatic monomers has been shown to involve a peroxidase reaction. Note that the biosynthesis of suberin aliphatic monomers shares the same upstream reactions with cutin biosynthesis, and the biosynthesis of aromatics shares the same upstream reactions with lignin biosynthesis. Although both suberin and cutin contain aliphatic monomers, suberin differs from cutin by the chain length of aliphatic monomers, which can range from C16 to C32. The pathway depicted here represents the biosynthesis of the major suberin monomers, namely 18-hydroxyoleate, octadecenedioate, and N-feruloyltyramine, characterized in potato, as well as very long chain aliphatic monomers found in many plants.
